A KEGG organism pathway
Organism: Treponema primitia (Prokaryotes > Bacteria > Spirochaetota > Treponema)
The steps and any description are KEGG's general ones. This genome's genes are matched to them by orthology.

Reactions
  Dhurrin => (S)-4-Hydroxymandelonitrile. Dhurrin + H2O <=> (S)-4-Hydroxymandelonitrile + beta-D-Glucose (R10035, EC 3.2.1.21). Catalysed by beta-glucosidase: TREPR_1329; beta-glucosidase: TREPR_1605, TREPR_1611.
  Prunasin => Mandelonitrile. Prunasin + H2O <=> Mandelonitrile + D-Glucose (R02558, EC 3.2.1.21). Catalysed by beta-glucosidase: TREPR_1329; beta-glucosidase: TREPR_1605, TREPR_1611.
  Amygdalin => Prunasin. Prunasin + D-Glucose <=> Amygdalin + H2O (R02985, EC 3.2.1.21). Catalysed by beta-glucosidase: TREPR_1329; beta-glucosidase: TREPR_1605, TREPR_1611.
  Lotaustralin => (2R)-2-Hydroxy-2-methylbutanenitrile. Lotaustralin + H2O <=> (2R)-2-Hydroxy-2-methylbutanenitrile + beta-D-Glucose (R10039, EC 3.2.1.21). Catalysed by beta-glucosidase: TREPR_1329; beta-glucosidase: TREPR_1605, TREPR_1611.
  Linamarin => Acetone cyanohydrin. Linamarin + H2O <=> Acetone cyanohydrin + beta-D-Glucose (R10040, EC 3.2.1.21). Catalysed by beta-glucosidase: TREPR_1329; beta-glucosidase: TREPR_1605, TREPR_1611.

This pathway is Cyanoamino acid metabolism - Treponema primitia.
KEGG pathway tpi00460
Class: Metabolism > Metabolism of other amino acids
